Regulon: Aradu.PHY5X targets
Species: Arachis duranensis
Database: PlantRegMap
Method: promoter motif matches that lie in conserved elements or pass the FunTFBS conservation filter

Targets with a functional binding site (FunTFBS) (12):
Aradu.4Z2QP, Aradu.A6VDA, Aradu.AL413, Aradu.BA168, Aradu.J1BZ9, Aradu.JG113, Aradu.LY8JJ, Aradu.MYS8G, Aradu.PST3N, Aradu.S3HVF, Aradu.TGD0Z, Aradu.Y0LQW

Targets with a motif in a conserved element (29):
Aradu.13TYF, Aradu.1M9NC, Aradu.1X6W7, Aradu.25G9F, Aradu.3V2PB, Aradu.4L1V9, Aradu.50KPC, Aradu.7G0Q2, Aradu.9DD9N, Aradu.AHX86, Aradu.BWE0N, Aradu.C796Z, Aradu.D7VWN, Aradu.ETQ6D, Aradu.FE6LE, Aradu.H9IXG, Aradu.JQ0J4, Aradu.LD7A0, Aradu.LSV4Q, Aradu.N5PU8, Aradu.PDC3W, Aradu.S00QT, Aradu.S9N86, Aradu.SE0LX, Aradu.SJ15T,
Aradu.UI0N2, Aradu.WQI5W, Aradu.WY1XI, Aradu.Y096Z
